# Cyanoamino acid metabolism - Pseudomyxococcus flavus
KEGG pathway pfly00460
Organism: Pseudomyxococcus flavus (Prokaryotes > Bacteria > Myxococcota > Pseudomyxococcus)
Genes are placed on KEGG's reference pathway by orthology. The organism may not use every step.
Only part of this genome's gene assignments is listed here.
Class: Metabolism > Metabolism of other amino acids

## Reactions
- 3-Cyano-L-alanine => gamma-Glutamyl-beta-cyanoalanine. 3-Cyano-L-alanine + L-Glutamate <=> gamma-Glutamyl-beta-cyanoalanine + H2O (R03970, EC 2.3.2.2). Catalysed by gamma-glutamyltranspeptidase / glutathione hydrolase: ggt (VZL07_20955).
- 3-Aminopropiononitrile => gamma-Glutamyl-beta-aminopropiononitrile. 3-Aminopropiononitrile + L-Glutamate <=> gamma-Glutamyl-beta-aminopropiononitrile + H2O (R03971, EC 2.3.2.2). Catalysed by gamma-glutamyltranspeptidase / glutathione hydrolase: ggt.
- Dhurrin => (S)-4-Hydroxymandelonitrile. Dhurrin + H2O <=> (S)-4-Hydroxymandelonitrile + beta-D-Glucose (R10035, EC 3.2.1.21). Catalysed by beta-glucosidase: VZL07_08160.
- Glycine <=> L-Serine. 5,10-Methylenetetrahydrofolate + Glycine + H2O <=> Tetrahydrofolate + L-Serine (R00945, EC 2.1.2.1). Catalysed by glycine hydroxymethyltransferase: glyA (VZL07_00340).
- Prunasin => Mandelonitrile. Prunasin + H2O <=> Mandelonitrile + D-Glucose (R02558, EC 3.2.1.21). Catalysed by beta-glucosidase: VZL07_08160.
- Amygdalin => Prunasin. Prunasin + D-Glucose <=> Amygdalin + H2O (R02985, EC 3.2.1.21). Catalysed by beta-glucosidase: VZL07_08160.
- Lotaustralin => (2R)-2-Hydroxy-2-methylbutanenitrile. Lotaustralin + H2O <=> (2R)-2-Hydroxy-2-methylbutanenitrile + beta-D-Glucose (R10039, EC 3.2.1.21). Catalysed by beta-glucosidase: VZL07_08160.
- Linamarin => Acetone cyanohydrin. Linamarin + H2O <=> Acetone cyanohydrin + beta-D-Glucose (R10040, EC 3.2.1.21). Catalysed by beta-glucosidase: VZL07_08160.
